Prephenate biosynthesis in Otariodibacter oris

Class: Metabolic intermediate biosynthesis. Proteins placed by automatic annotation (unreviewed entries).

Sub-pathway: prephenate from chorismate
Step 1 of 1: chorismate mutase (EC 5.4.99.5); prephenate dehydratase (EC 4.2.1.51). Genes: DES31_0854 (A0A420XH58)
  chorismate = prephenate [RHEA:13897]
  prephenate + H(+) = 3-phenylpyruvate + CO2 + H2O [RHEA:21648]

Not placed at a step:
Other members. Genes: DES31_1360 (A0A420XFQ1)
